MapMan bin: Coenzyme metabolism > prenylquinone biosynthesis > ubiquinone biosynthesis > hexaprenyldihydroxybenzoate O-methyltransferase (COQ3)
Species: Brassica napus
Database: MapMan bin assignment (PLAZA 5.0)
Identifier: 7.8.3.2
Parent bin: Coenzyme metabolism > prenylquinone biosynthesis > ubiquinone biosynthesis

Genes assigned to this bin (2):
- A04p23610
- C04p60040
